Protein biosynthesis > cytosolic ribosome > large subunit (LSU) > LSU proteome component > RPL10a component
Cyanidioschyzon merolae, MapMan bin assignment (Mercator4 X4, Ensembl Plants 39)

Identifier: 17.1.1.1.10
Parent bin: Protein biosynthesis > cytosolic ribosome > large subunit (LSU) > LSU proteome component

Genes assigned to this bin (1):
- CYME_CMP179C (60S ribosomal protein L10A)
